Tricarboxylic acid cycle in Methanobacterium bryantii

Class: Carbohydrate metabolism. Proteins placed by automatic annotation (unreviewed entries).

Sub-pathway: succinate from succinyl-CoA (ligase route)
Step 1 of 1: succinate--CoA ligase (ADP-forming) (EC 6.2.1.5); succinate--CoA ligase (GDP-forming) (EC 6.2.1.4). Genes: sucD (ASJ80_00885, A0A2A2H291), sucC (ASJ80_06425, A0A2A2H4Z5)
  succinate + ATP + CoA = succinyl-CoA + ADP + phosphate [RHEA:17661]
  GTP + succinate + CoA = succinyl-CoA + GDP + phosphate [RHEA:22120]
